Organism: Elaeis guineensis
Source: MapMan bin assignment (PLAZA 5.0)

Component (1):
p5.00_sc00023_p0182

Scaffolding component (1):
p5.00_sc00016_p0184

MapMan bin: DNA damage response > nucleotide excision repair (NER) > XPF-ERCC1 DNA repair endonuclease complex
Identifier: 14.6.4
Parent bin: DNA damage response > nucleotide excision repair (NER)
Child terms with annotated genes: DNA damage response > nucleotide excision repair (NER) > XPF-ERCC1 DNA repair endonuclease complex > endonuclease component XPF (1); DNA damage response > nucleotide excision repair (NER) > XPF-ERCC1 DNA repair endonuclease complex > scaffolding component ERCC1 (1)
